Organism: Oryza meridionalis
Source: OmeridionalisCyc enzyme list, placed on PMN pathways by enzyme name (computationally predicted pathway/genome database)

Reaction steps:
1. a 2,3,4-saturated fatty acyl-[acp] + a malonyl-[acp] + H+ => a 3-oxoacyl-[acyl-carrier protein] + CO2 + a soluble [acyl-carrier protein] (EC 2.3.1.179, 2.3.1.41)
   no enzyme is linked to this step in the database
2. a 3-oxoacyl-[acyl-carrier protein] + NADPH + H+ => a (3R)-3-hydroxyacyl-[acyl-carrier protein] + NADP+ (EC 1.1.1.100)
   enzyme: 3-oxoacyl-[ACP] reductase, encoded by OMERI12G04790, OMERI02G17510, OMERI02G20350, OMERI04G08930, OMERI04G09010
3. a (3R)-3-hydroxyacyl-[acyl-carrier protein] => a trans-2-enoyl-[acyl-carrier protein] + H2O (EC 4.2.1.59)
   enzyme: 3-hydroxyacyl-[acp] dehydratase, encoded by OMERI08G06340, OMERI05G15400
4. a trans-2-enoyl-[acyl-carrier protein] + NADH + H+ => a 2,3,4-saturated fatty acyl-[acp] + NAD+ (EC 1.3.1.9)
   enzyme: 2,3,4-saturated fatty acyl-[acp]:NAD+ oxidoreductase, encoded by OMERI08G14610, OMERI09G02580, OMERI02G04380
5. NADPH + a trans-2-enoyl-[acyl-carrier protein] + H+ => a 2,3,4-saturated fatty acyl-[acp] + NADP+ (EC 1.3.1.10, 1.3.1.104, 1.3.1.39)
   enzyme: 2,3,4-saturated fatty acyl-[acp] dehydrogenase, encoded by OMERI02G21350, OMERI11G03810
   follows step 3

Genes (12): OMERI12G04790, OMERI02G17510, OMERI02G20350, OMERI04G08930, OMERI04G09010, OMERI08G06340, OMERI05G15400, OMERI08G14610, OMERI09G02580, OMERI02G04380, OMERI02G21350, OMERI11G03810

This is the pathway fatty acid elongation -- saturated

Identifier: FASYN-ELONG-PWY
Pathway class: Fatty Acid Biosynthesis
Linked pathways: an acetoacetyl-[acp] -> fatty acid biosynthesis initiation I
Evidence in the reference record: experimental

Summary (from the reference record of this pathway):
The existence of this pathway in Arabidopsis is supported by literature evidence. The computational assignments of enzymes and genes to the pathway remain to be validated. Condensing enzymes, KAS I and KAS II are responsible for the elongation steps from C4 to C16, and from C16 to C18, respectively.
